Glycolysis / Gluconeogenesis in Jeotgalibaca dankookensis EX 07
Subsystem of EMBL GEMs Jeotgalibaca dankookensis EX 07, a genome-scale metabolic model of Jeotgalibaca dankookensis EX 07. It holds 20 reactions and 26 genes.
The model file names no subsystems; reactions are grouped by the subsystem or pathway that their identifiers have in BiGG, VMH, KEGG or MetaCyc, so a group may be only a fragment of its pathway.

- D-Glycerate 2-phosphate ⇌ H2O + Phosphoenolpyruvate in the cytosol. Enolase (EC 4.2.1.11), encoded by WP_062467855.1.
- ADP + H+ + Phosphoenolpyruvate → ATP + Pyruvate in the cytosol. Pyruvate kinase (EC 2.7.1.40), encoded by WP_062472072.1.
- L-Lactate + Nicotinamide adenine dinucleotide ⇌ H+ + Nicotinamide adenine dinucleotide - reduced + Pyruvate in the cytosol. L-lactate dehydrogenase (EC 1.1.1.27), encoded by WP_062470858.1.
- Coenzyme A + Nicotinamide adenine dinucleotide + Pyruvate → Acetyl-CoA + CO2 + Nicotinamide adenine dinucleotide - reduced in the cytosol. Pyruvate dehydrogenase (EC 2.3.1.12), encoded by (WP_062467671.1 and WP_062467672.1 and WP_062467673.1) or (WP_062467670.1 and WP_062467671.1 and WP_062467672.1 and WP_062467673.1).
- Nicotinamide adenine dinucleotide + Dihydrolipolprotein → H+ + Nicotinamide adenine dinucleotide - reduced + Lipoylprotein in the cytosol. Glycine-cleavage complex (EC 1.8.1.4), encoded by WP_062467673.1.
- D-Glycerate 2-phosphate ⇌ 3-Phospho-D-glycerate in the cytosol. Phosphoglycerate mutase (EC 5.4.2.12), encoded by WP_062467763.1 or WP_062468316.1.
- 3-Phospho-D-glycerate + ATP ⇌ 3-Phospho-D-glyceroyl phosphate + ADP in the cytosol. Phosphoglycerate kinase (EC 2.7.2.3), encoded by WP_062467852.1.
- Glyceraldehyde 3-phosphate + Nicotinamide adenine dinucleotide + Phosphate ⇌ 3-Phospho-D-glyceroyl phosphate + H+ + Nicotinamide adenine dinucleotide - reduced in the cytosol. Glyceraldehyde-3-phosphate dehydrogenase (EC 1.2.1.59), encoded by WP_062467851.1.
- D-Fructose 1,6-bisphosphate ⇌ Dihydroxyacetone phosphate + Glyceraldehyde 3-phosphate in the cytosol. Fructose-bisphosphate aldolase (EC 4.1.2.13), encoded by WP_062471597.1.
- Dihydroxyacetone phosphate ⇌ Glyceraldehyde 3-phosphate in the cytosol. Triose-phosphate isomerase (EC 5.3.1.1), encoded by WP_062467853.1.
- D-Fructose 1,6-bisphosphate + H2O → D-Fructose 6-phosphate + Phosphate in the cytosol. Fructose-bisphosphatase (EC 3.1.3.11), encoded by WP_062467860.1.
- ATP + D-Fructose 6-phosphate → ADP + D-Fructose 1,6-bisphosphate + H+ in the cytosol. Phosphofructokinase (EC 2.7.1.11), encoded by WP_062472074.1.
- D-Glucose 6-phosphate ⇌ D-Fructose 6-phosphate in the cytosol. Glucose-6-phosphate isomerase (EC 5.3.1.9), encoded by WP_062470069.1.
- D-Glucose 6-phosphate + H2O → D-Glucose + Phosphate in the cytosol. Glucose-6-phosphate phosphatase (EC 3.1.3.9), encoded by WP_077795797.1.
- ATP + D-Glucose → ADP + D-Glucose 6-phosphate + H+ in the cytosol. Hexokinase (D-glucose:ATP) (EC 2.7.1.2), encoded by WP_062470324.1 or WP_062472157.1.
- Glycogen → Branching glycogen in the cytosol. 1,4-alpha-glucan branching enzyme (glycogen -> bglycogen) (EC 2.4.1.18), encoded by WP_062469044.1.
- Branching glycogen + Phosphate → D-Glucose 1-phosphate in the cytosol. Glycogen phosphorylase (EC 2.4.1.1), encoded by WP_062469132.1.
- ATP + D-Glucose 1-phosphate + H+ → ADPglucose + Diphosphate in the cytosol. Glucose-1-phosphate adenylyltransferase (EC 2.7.7.27), encoded by WP_062468190.1 or WP_062469047.1 or WP_077795772.1.
- ADPglucose → ADP + Glycogen + H+ in the cytosol. Glycogen synthase (ADPGlc) (EC 2.4.1.21), encoded by WP_062469053.1 or WP_077795851.1.
- Glycogen + Phosphate → D-Glucose 1-phosphate in the cytosol. Glycogen phosphorylase, encoded by WP_062469044.1 or WP_062469132.1.